Vitamin B2 metabolism in Serratia fonticola GS2
Subsystem of AGORA2 Serratia fonticola GS2, a genome-scale metabolic model of Serratia fonticola GS2, version 2.01. It holds 13 reactions and 14 genes.

- D-ribulose 5-phosphate(2-) → 3,4-dihydroxy-2-butanone 4-phosphate + Formate + H+ in the cytosol. 3,4-Dihydroxy-2-butanone-4-phosphate synthase (EC 4.1.99.12), encoded by Serratia_fonticola_GS2__.RAST.CDS.3713 and Serratia_fonticola_GS2__.RAST.CDS.5559.
- 4-(1-D-Ribitylamino)-5-aminouracil + 3,4-dihydroxy-2-butanone 4-phosphate → 6,7-Dimethyl-8-(1-D-ribityl)lumazine + 2 H2O + phosphate in the cytosol. riboflavin synthase (EC 2.5.1.9), encoded by Serratia_fonticola_GS2__.RAST.CDS.2003.
- 2 6,7-Dimethyl-8-(1-D-ribityl)lumazine → 4-(1-D-Ribitylamino)-5-aminouracil + Riboflavin in the cytosol. riboflavin synthase (EC 2.5.1.9), encoded by Serratia_fonticola_GS2__.RAST.CDS.3318.
- ATP + Riboflavin → ADP + FMN + H+ in the cytosol. Riboflavin Kinase (EC 2.7.1.26), encoded by Serratia_fonticola_GS2__.RAST.CDS.1510 and Serratia_fonticola_GS2__.RAST.CDS.1510.
- ATP + FMN + H+ → FAD + Diphosphate in the cytosol. FMN Adenylyltransferase (EC 2.7.7.2), encoded by Serratia_fonticola_GS2__.RAST.CDS.1510 and Serratia_fonticola_GS2__.RAST.CDS.1510.
- FMN + H+ + NADH → Reduced FMN + NAD+ in the cytosol. FMN reductase (EC 1.5.1.29), encoded by Serratia_fonticola_GS2__.RAST.CDS.2767.
- 4 Fe2+ + 4 H+ + O2 → 4 Fe3+ + 2 H2O in the cytosol. Ferroxidase (EC 1.16.3.1), encoded by Serratia_fonticola_GS2__.RAST.CDS.3760 or Serratia_fonticola_GS2__.RAST.CDS.2504.
- GTP + 3 H2O → 2,5-Diamino-6-hydroxy-4-(5-phosphoribosylamino)-pyrimidine + Formate + 2 H+ + Diphosphate in the cytosol. GTP cyclohydrolase II (EC 3.5.4.25), encoded by Serratia_fonticola_GS2__.RAST.CDS.3713.
- 2,5-Diamino-6-hydroxy-4-(5-phosphoribosylamino)-pyrimidine + H2O + H+ → 5-Amino-6-(5-phosphoribosylamino)uracil + Ammonium in the cytosol. diaminohydroxyphosphoribosylaminopyrimidine deaminase (EC 3.5.4.26), encoded by Serratia_fonticola_GS2__.RAST.CDS.2002 and Serratia_fonticola_GS2__.RAST.CDS.2002.
- 5-Amino-6-(5-phosphoribosylamino)uracil + H+ + NADPH → 5-Amino-6-(5-phosphoribitylamino)uracil + NADP+ in the cytosol. 5-amino-6-(5-phosphoribosylamino)uracil reductase (EC 1.1.1.193), encoded by Serratia_fonticola_GS2__.RAST.CDS.2002.
- 5-Amino-6-(5-phosphoribitylamino)uracil + H2O → 4-(1-D-Ribitylamino)-5-aminouracil + phosphate in the cytosol. pyrimidine phosphatase (EC 3.1.3.-), no gene assigned.
- ATP + GTP → AMP + Guanosine 3-diphosphate 5-triphosphate + H+ in the cytosol. GTP diphosphokinase (EC 2.7.6.5), encoded by Serratia_fonticola_GS2__.RAST.CDS.1631 or Serratia_fonticola_GS2__.RAST.CDS.686 or Serratia_fonticola_GS2__.RAST.CDS.383.
- H2O + NMN → phosphate + N-Ribosylnicotinamide in the cytosol. 5-Nucleotidase (dTMP) (EC 3.1.3.35, 3.1.3.5, 3.1.3.89), encoded by Serratia_fonticola_GS2__.RAST.CDS.2081 or Serratia_fonticola_GS2__.RAST.CDS.894.